Organism: Durio zibethinus
Source: MapMan bin assignment (PLAZA 5.0)

Genes assigned to this bin (2):
- Duzib106G0969
- Duzib177G0144

MapMan bin: Cytoskeleton organisation > microfilament network > actin polymerisation > actin capping protein heterodimer > component alpha
Identifier: 20.2.2.7.1
Parent bin: Cytoskeleton organisation > microfilament network > actin polymerisation > actin capping protein heterodimer
